CDP-diacylglycerol biosynthesis in Cryobacterium fucosi

Class: Phospholipid metabolism. Proteins placed by automatic annotation (unreviewed entries).

Sub-pathway: CDP-diacylglycerol from sn-glycerol 3-phosphate
Step 3 of 3: phosphatidate cytidylyltransferase (EC 2.7.7.41). Genes: E3T48_07000 (A0A4R9BC03)
  a 1,2-diacyl-sn-glycero-3-phosphate + CTP + H(+) = a CDP-1,2-diacyl-sn-glycerol + diphosphate [RHEA:16229]
